# Protein homeostasis > proteolysis > metallopeptidase activities > carboxypeptidase activities > M14-class carboxypeptidase (SOL)

Organism: Solanum lycopersicum
Source: MapMan bin assignment (MapMan store resource 539)

Genes assigned to this bin (1):
- LOC101256583 (carboxypeptidase SOL1)

Identifier: 19.4.5.7.2
Parent bin: Protein homeostasis > proteolysis > metallopeptidase activities > carboxypeptidase activities
